Triacylglycerol biosynthesis in Leekyejoonella antrihumi

Class: Glycerolipid metabolism. Proteins placed by automatic annotation (unreviewed entries).

Member: diacylglycerol O-acyltransferase (EC 2.3.1.20). Genes: FGL98_14180 (A0A563DYR3), FGL98_15305 (A0A563DZP7), FGL98_06540 (A0A563E4E4)
  an acyl-CoA + a 1,2-diacyl-sn-glycerol = a triacyl-sn-glycerol + CoA [RHEA:10868]
